MapMan bin: Protein biosynthesis > ribosome biogenesis > rRNA biosynthesis > post-transcriptional rRNA modification > methylation > C/D small nucleolar ribonucleoprotein (snoRNP) rRNA methylation complex > snoRNP scaffold component Nop58
Species: Triticum aestivum
Database: MapMan bin assignment (PLAZA 5.0)
Identifier: 17.1.1.2.1.5.3
Parent bin: Protein biosynthesis > ribosome biogenesis > rRNA biosynthesis > post-transcriptional rRNA modification > methylation > C/D small nucleolar ribonucleoprotein (snoRNP) rRNA methylation complex

Genes assigned to this bin (5):
LOC123187584, LOC123051654, LOC123081947, LOC123043799, LOC123142823
